Pyruvate fermentation to lactate in Deinococcus arenae

Class: Fermentation. Proteins placed by automatic annotation (unreviewed entries).

Sub-pathway: (S)-lactate from pyruvate
Step 1 of 1: L-lactate dehydrogenase (EC 1.1.1.27). Genes: ldh (GCM10008956_25710, A0A8H9L9A8)
  (S)-lactate + NAD(+) = pyruvate + NADH + H(+) [RHEA:23444]
